Organism: Thermobaculum terrenum ATCC BAA-798. Proteins placed by automatic annotation (unreviewed entries).

Sub-pathway: protein N(6)-(lipoyl)lysine from octanoyl-[acyl-carrier-protein]
Step 1 of 2: lipoyl(octanoyl) transferase (EC 2.3.1.181). Genes: lipB (Tter_0097, D1CDL3)
  octanoyl-[ACP] + L-lysyl-[protein] = N(6)-octanoyl-L-lysyl-[protein] + holo-[ACP] + H(+) [RHEA:17665]
Step 2 of 2: lipoyl synthase (EC 2.8.1.8). Genes: lipA (Tter_0096, D1CDL2)
  [[Fe-S] cluster scaffold protein carrying a second [4Fe-4S](2+) cluster] + N(6)-octanoyl-L-lysyl-[protein] + 2 oxidized [2Fe-2S]-[ferredoxin] + 2 S-adenosyl-L-methionine + 4 H(+) = [[Fe-S] cluster scaffold protein] + N(6)-[(R)-dihydrolipoyl]-L-lysyl-[protein] + 4 Fe(3+) + 2 hydrogen sulfide + 2 5'-deoxyadenosine + 2 L-methionine + 2 reduced [2Fe-2S]-[ferredoxin] [RHEA:16585]

Pathway: protein lipoylation via endogenous pathway (protein modification) in Thermobaculum terrenum ATCC BAA-798.
